Clusters of the STRING functional association network
Organism: Streptomyces platensis

Mixed, incl. carboxyl-O-methyltransferase activity, and Single-stranded RNA binding: nfi, OSY47906.1, pcm_1, OSY48031.1, OSY48032.1, OSY48033.1, OSY48034.1, OSY45838.1, pcm_3, pcm_4, OSY45647.1, OSY45648.1, OSY45649.1, OSY44775.1, OSY40861.1
Mixed, incl. carboxyl-O-methyltransferase activity, and Sporulation: pcm_1, OSY48031.1, OSY48032.1, OSY48033.1, OSY48034.1, OSY44775.1
Mixed, incl. Single-stranded RNA binding, and Ribosomal RNA adenine dimethylase: nfi, OSY47906.1, OSY45838.1, pcm_3, OSY40861.1
Mostly uncharacterized, incl. Domain of unknown function DUF4142, and Helix-turn-helix domain: OSY48125.1, OSY48184.1, OSY48185.1, OSY48186.1, OSY48466.1, OSY47556.1, OSY47606.1, couO, OSY47718.1, OSY47719.1, OSY47721.1, OSY47390.1, OSY47010.1, OSY47011.1, mshA_1, OSY47013.1, OSY47014.1, OSY47015.1, xerC_1, OSY46074.1, OSY46083.1, OSY46084.1, smc_2, xerC_2, OSY45762.1, OSY45590.1, OSY45316.1, corA_2, rhmR, OSY45194.1, OSY45195.1, OSY45196.1, pspA_1, OSY44825.1, OSY44826.1, OSY44827.1, OSY44828.1, OSY44829.1, OSY44858.1, OSY44859.1, OSY44861.1, OSY44863.1, OSY44643.1, OSY42685.1, OSY39727.1, spo0M, OSY39730.1, OSY38791.1, OSY38792.1, OSY38793.1, OSY34866.1, OSY34867.1, OSY34868.1, OSY34870.1, OSY34655.1, OSY34656.1
Mostly uncharacterized, incl. Helix-turn-helix domain, and Integrase, catalytic domain: OSY48125.1, OSY47556.1, OSY47606.1, couO, OSY47718.1, OSY47719.1, OSY47721.1, OSY47390.1, xerC_1, OSY46074.1, OSY46083.1, OSY46084.1, smc_2, xerC_2, OSY45762.1, OSY45316.1, corA_2, rhmR, OSY45194.1, OSY45195.1, OSY45196.1, pspA_1, OSY44825.1, OSY44826.1, OSY44827.1, OSY44828.1, OSY44829.1, OSY44643.1, OSY42685.1, OSY38791.1, OSY38792.1, OSY38793.1
Mixed, incl. Helix-turn-helix domain, and Integrase, catalytic domain: OSY48125.1, OSY47556.1, OSY47718.1, OSY47719.1, OSY47721.1, OSY47390.1, xerC_1, OSY46074.1, OSY46083.1, OSY46084.1, smc_2, xerC_2, OSY45762.1, OSY44643.1
Mixed, incl. Helix-turn-helix domain, and Phage integrase family: OSY48125.1, OSY47556.1, OSY47390.1, xerC_1, OSY46074.1, xerC_2, OSY45762.1
Mostly uncharacterized, incl. Sugar-phosphatase activity, and Helix-turn-helix protein RpiR: OSY47606.1, couO, OSY45316.1, corA_2, pspA_1, OSY44825.1, OSY44826.1, OSY44827.1, OSY44828.1, OSY44829.1, OSY42685.1
Mixed, incl. Sugar-phosphatase activity, and AAA domain: pspA_1, OSY44825.1, OSY44826.1, OSY44827.1, OSY44828.1
Mostly uncharacterized, incl. Domain of unknown function DUF4142, and Hydrocarbon catabolic process: OSY48184.1, OSY48185.1, OSY48186.1, OSY48466.1, OSY47010.1, OSY47011.1, mshA_1, OSY47013.1, OSY47014.1, OSY47015.1, OSY45590.1, OSY44858.1, OSY44859.1, OSY44861.1, OSY44863.1, OSY34655.1, OSY34656.1
Mixed, incl. Domain of unknown function DUF4142, and Hydrocarbon catabolic process: OSY48466.1, OSY47010.1, OSY47011.1, mshA_1, OSY47013.1, OSY47014.1, OSY47015.1, OSY45590.1, OSY44858.1, OSY44859.1, OSY44861.1, OSY44863.1
Mixed, incl. Lysylphosphatidylglycerol synthase TM region, and Nucleoside biosynthetic process: OSY47010.1, OSY47011.1, mshA_1, OSY47013.1, OSY47014.1
Domain of unknown function DUF4142, and Hydrocarbon catabolic process: OSY48466.1, OSY44858.1, OSY44859.1, OSY44861.1, OSY44863.1
Mixed, incl. Alpha/beta hydrolase fold-1, and Dioxygenase activity: OSY48332.1, pip_1, catD_2, carAa, OSY47071.1, ilvG, actIII_2, pldh-t_1, OSY47076.1, catD_3, nadX, bphC_1, betB_1, xylF_3, pcaR_1, pcaH, pcaG, pcaB, catD_4, pobA_1, OSY46385.1, pobA_2, OSY46166.1, OSY43852.1, catD_6, OSY41675.1, OSY41150.1, OSY39949.1, nap_1, nap_2, OSY38572.1
Mixed, incl. Lantibiotic biosynthesis dehydratase C-term, and Prevention of phagosomal-lysosomal fusion: OSY48481.1, OSY47775.1, OSY47776.1, OSY47697.1, luxA, OSY47699.1, OSY47375.1, OSY47376.1, OSY47377.1, OSY47378.1, OSY47379.1, OSY47380.1, OSY47381.1, OSY47146.1, OSY47303.1, OSY47105.1, OSY46630.1, OSY46650.1, OSY46332.1, OSY44978.1, OSY44979.1, OSY44509.1, OSY44432.1, OSY43738.1, OSY43739.1, mdtH_4, ubiE_7, ynfM_4, OSY38822.1, yjiR_3, OSY36710.1, OSY35790.1
Mixed, incl. Lantibiotic biosynthesis dehydratase C-term, and 2-5 RNA ligase superfamily: OSY48481.1, OSY47775.1, OSY47776.1, OSY47375.1, OSY47376.1, OSY47377.1, OSY47378.1, OSY47379.1, OSY47380.1, OSY47381.1, OSY47105.1, OSY46650.1, OSY46332.1, mdtH_4, OSY35790.1
Mixed, incl. Lantibiotic dehydratase, N terminus, and Lantibiotic biosynthesis dehydratase C-term: OSY47376.1, OSY47377.1, OSY47379.1, OSY47380.1, OSY47381.1
Mixed, incl. Alpha/beta hydrolase fold-1, and 3,4-dihydroxybenzoate catabolic process: pip_1, catD_2, xylF_3, pcaR_1, pcaH, pcaG, pcaB, catD_4, pobA_1, OSY46385.1, pobA_2, OSY46166.1, catD_6, OSY41675.1, OSY39949.1, nap_1, nap_2, OSY38572.1
Mixed, incl. 2-5 RNA ligase superfamily, and FR47-like protein: OSY48481.1, OSY47775.1, OSY47776.1, OSY47105.1, OSY46650.1
Mixed, incl. 3,4-dihydroxybenzoate catabolic process, and AhpD-like: catD_2, pcaR_1, pcaH, pcaG, pcaB, catD_4, pobA_1, pobA_2, OSY46166.1, OSY38572.1
Mostly uncharacterized, incl. NACHT domain, and L-ascorbic acid binding: OSY47697.1, luxA, OSY47699.1, OSY47146.1, OSY47303.1, OSY46630.1, OSY44978.1, OSY44979.1, OSY44509.1, OSY44432.1, OSY43738.1, OSY43739.1, ubiE_7, ynfM_4, OSY38822.1
Mixed, incl. NACHT domain, and D-arabinono-1,4-lactone oxidase activity: OSY47303.1, OSY44509.1, OSY44432.1, OSY43738.1, OSY43739.1, ubiE_7, ynfM_4, OSY38822.1
Mixed, incl. L-ascorbic acid binding, and CobQ/CobB/MinD/ParA nucleotide binding domain: OSY47697.1, luxA, OSY47699.1, OSY47146.1, OSY46630.1, OSY44978.1, OSY44979.1
3,4-dihydroxybenzoate catabolic process, and Intradiol ring-cleavage dioxygenase, core: pcaH, pcaG, pcaB, catD_4, pobA_1
Protein serine/threonine phosphatase activity, and Anti-sigma factor antagonist: OSY48157.1, OSY47811.1, rsbP_1, OSY48074.1, OSY48078.1, OSY48079.1, rsbV_1, OSY47358.1, rsbV_2, rsbU_4, OSY47486.1, rsbV_4, rsbU_5, rsbU_6, rsbU_8, rsbU_9, rsbU_10, OSY46565.1, OSY46600.1, rsbU_12, OSY46339.1, rsbP_4, OSY45754.1, pleD_1, luxQ, OSY45811.1, dcuS_4, yeaP_1, OSY45259.1, OSY45267.1, OSY45268.1, rsbU_13, gmr, rsbU_14, cph2_2, OSY44658.1, rsbU_16, rsbU_17, rsbP_5, rsbP_6, rsbV_6, OSY42697.1, rsbU_18, rsbV_7, OSY40636.1, rsbV_8, yeaP_2, OSY38795.1, rsbU_20, rsbU_21, OSY36316.1, OSY35575.1, rsbU_22, rsbP_9, OSY35387.1, rsbU_23
Mixed, incl. PAS domain superfamily, and Anti-sigma factor antagonist: OSY48157.1, OSY47811.1, rsbP_1, OSY48074.1, OSY48078.1, OSY48079.1, rsbV_1, OSY47358.1, rsbV_2, rsbU_4, OSY47486.1, rsbV_4, rsbU_6, rsbU_8, rsbU_9, rsbU_10, OSY46600.1, rsbU_12, rsbP_4, OSY45754.1, pleD_1, luxQ, dcuS_4, yeaP_1, OSY45259.1, OSY45267.1, OSY45268.1, rsbU_13, gmr, rsbU_14, cph2_2, OSY44658.1, rsbU_16, rsbU_17, rsbP_5, rsbP_6, rsbV_6, OSY42697.1, rsbU_18, rsbV_7, OSY40636.1, rsbV_8, yeaP_2, rsbU_20, rsbU_21, OSY36316.1, OSY35575.1, rsbU_22, rsbP_9, OSY35387.1, rsbU_23
PAS domain superfamily, and Anti-sigma factor antagonist: OSY47811.1, rsbP_1, OSY48078.1, OSY48079.1, rsbU_4, rsbU_6, rsbU_8, rsbU_9, OSY46600.1, rsbU_12, rsbP_4, OSY45754.1, pleD_1, luxQ, dcuS_4, yeaP_1, OSY45259.1, OSY45267.1, OSY45268.1, rsbU_13, gmr, rsbU_14, cph2_2, OSY44658.1, rsbU_16, rsbU_17, rsbP_5, rsbP_6, rsbV_6, rsbU_18, rsbV_7, OSY40636.1, rsbV_8, yeaP_2, rsbU_20, rsbU_21, OSY35575.1, rsbU_22, rsbP_9, OSY35387.1
PAS domain superfamily, and GGDEF domain: OSY47811.1, OSY48078.1, OSY48079.1, rsbU_9, OSY46600.1, rsbU_12, rsbP_4, OSY45754.1, pleD_1, luxQ, dcuS_4, yeaP_1, OSY45259.1, OSY45267.1, OSY45268.1, gmr, cph2_2, rsbU_16, rsbP_5, rsbP_6, OSY40636.1, yeaP_2, rsbU_21, OSY35575.1, rsbU_22, rsbP_9, OSY35387.1
PAS domain superfamily, and GGDEF domain: OSY47811.1, OSY48078.1, OSY48079.1, rsbU_9, OSY46600.1, rsbP_4, OSY45754.1, pleD_1, luxQ, dcuS_4, yeaP_1, OSY45259.1, OSY45267.1, OSY45268.1, gmr, cph2_2, rsbP_5, OSY40636.1, yeaP_2, rsbU_21, OSY35387.1
GGDEF domain, and PAS fold-4: OSY48078.1, OSY46600.1, rsbP_4, OSY45754.1, luxQ, dcuS_4, yeaP_1, OSY45259.1, OSY45267.1, OSY45268.1, gmr, cph2_2, rsbP_5, OSY40636.1, yeaP_2, OSY35387.1
Diguanylate cyclase, and PAS fold-4: OSY48078.1, rsbP_4, OSY45754.1, luxQ, yeaP_1, OSY45267.1, gmr, cph2_2, rsbP_5, OSY40636.1, yeaP_2
Diguanylate cyclase, and GAF domain: rsbP_4, luxQ, yeaP_1, gmr, cph2_2, yeaP_2
Mixed, incl. PAS fold, and Anti-sigma factor antagonist: rsbP_1, rsbU_4, rsbU_6, rsbU_8, rsbU_13, rsbU_14, rsbU_17, rsbV_6, rsbU_18, rsbV_7, rsbV_8, rsbU_20
PAS fold, and Anti-sigma factor antagonist: rsbU_6, rsbU_8, rsbU_14, rsbV_6, rsbV_8
Anti-sigma factor antagonist, and Protein serine/threonine phosphatase activity: OSY48157.1, rsbV_1, rsbV_2, OSY47486.1, rsbV_4, OSY42697.1, OSY36316.1
Single cache domain 3, and Sigma factor PP2C-like phosphatases: rsbP_2, dcuS_2, rsbP_3, OSY41875.1, dcuS_6, OSY35872.1
STAS domain, and Sigma factor antagonist activity: rsbRA, rsbS, rsbT_1, rsbT_2, rsbU_2
Mixed, incl. Serine aminopeptidase, S33, and Serine aminopeptidase, S33: pip_1, xylF_3, OSY46385.1, catD_6, OSY39949.1, nap_1, nap_2
Mixed, incl. Golgi phosphoprotein 3-like, and PRC-barrel-like superfamily: OSY48072.1, OSY46454.1, OSY46044.1, OSY45824.1, OSY43742.1
Mixed, incl. Bacterial chemotaxis, and Sigma factor antagonist activity: OSY47935.1, OSY47255.1, OSY46621.1, OSY45860.1, OSY44626.1, rsbV_5, OSY43429.1, OSY38815.1
